A KEGG organism pathway
Organism: Halalkaliarchaeum desulfuricum (Prokaryotes > Archaea > Methanobacteriota > Halalkaliarchaeum)
Genes are placed on KEGG's reference pathway by orthology. The organism may not use every step.

## Genes
- rpoA1 (AArcSl_0579): DNA-directed RNA polymerase subunit A' [K03041; EC 2.7.7.6]
- rpoA2 (AArcSl_0578): DNA-directed RNA polymerase subunit A" [K03042; EC 2.7.7.6]
- rpoB1 (AArcSl_0580): DNA-directed RNA polymerase subunit B' [K03044; EC 2.7.7.6]
- rpoB2 (AArcSl_0581): DNA-directed RNA polymerase subunit B" [K03045; EC 2.7.7.6]
- rpoD (AArcSl_2722): DNA-directed RNA polymerase subunit D [K03047; EC 2.7.7.6]
- rpoE1 (AArcSl_0226): DNA-directed RNA polymerase subunit E' [K03049; EC 2.7.7.6]
- rpoF (AArcSl_0985): DNA-directed RNA polymerase subunit F [K03051; EC 2.7.7.6]
- rpoH (AArcSl_0582): DNA-directed RNA polymerase subunit H [K03053; EC 2.7.7.6]
- rpoK (AArcSl_2728): DNA-directed RNA polymerase subunit K [K03055; EC 2.7.7.6]
- rpoL (AArcSl_2133): DNA-directed RNA polymerase subunit L [K03056; EC 2.7.7.6]
- rpoN (AArcSl_2727): DNA-directed RNA polymerase subunit N [K03058; EC 2.7.7.6]

The pathway described above: RNA polymerase - Halalkaliarchaeum desulfuricum
KEGG pathway hdf03020
Class: Genetic Information Processing > Transcription
